One subsystem of AGORA2 Paeniclostridium sordellii AM370, a genome-scale metabolic model of Paeniclostridium sordellii AM370, version 2.01: 149 reactions and 109 genes.
Reactions are grouped by the subsystem they have in other AGORA2 strains.

- ATP + H2O → ADP + H+ + phosphate in the cytoplasm. Demand for ATP, Cytosolic, no gene assigned.
- → DNA replication in the cytoplasm. DNA replication, encoded by Paeniclostridium_sordellii_AM370__.RAST.CDS.533 and Paeniclostridium_sordellii_AM370__.RAST.CDS.101 and unknown gene and Paeniclostridium_sordellii_AM370__.RAST.CDS.1 and Paeniclostridium_sordellii_AM370__.RAST.CDS.3 and unknown gene and (Paeniclostridium_sordellii_AM370__.RAST.CDS.215 or Paeniclostridium_sordellii_AM370__.RAST.CDS.651 or Paeniclostridium_sordellii_AM370__.RAST.CDS.727) and Paeniclostridium_sordellii_AM370__.RAST.CDS.7 and unknown gene and Paeniclostridium_sordellii_AM370__.RAST.CDS.6 and Paeniclostridium_sordellii_AM370__.RAST.CDS.2790 and Paeniclostridium_sordellii_AM370__.RAST.CDS.691 and Paeniclostridium_sordellii_AM370__.RAST.CDS.2807 and Paeniclostridium_sordellii_AM370__.RAST.CDS.2892 and Paeniclostridium_sordellii_AM370__.RAST.CDS.146 and unknown genes and Paeniclostridium_sordellii_AM370__.RAST.CDS.17 and (Paeniclostridium_sordellii_AM370__.RAST.CDS.281 or Paeniclostridium_sordellii_AM370__.RAST.CDS.3396 or Paeniclostridium_sordellii_AM370__.RAST.CDS.1316) and Paeniclostridium_sordellii_AM370__.RAST.CDS.220 and Paeniclostridium_sordellii_AM370__.RAST.CDS.3168 and Paeniclostridium_sordellii_AM370__.RAST.CDS.690 and Paeniclostridium_sordellii_AM370__.RAST.CDS.1301.
- → Protein biosynthesis in the cytoplasm. Protein biosynthesis, encoded by Paeniclostridium_sordellii_AM370__.RAST.CDS.3109 and Paeniclostridium_sordellii_AM370__.RAST.CDS.35 and Paeniclostridium_sordellii_AM370__.RAST.CDS.62 and (Paeniclostridium_sordellii_AM370__.RAST.CDS.86 or Paeniclostridium_sordellii_AM370__.RAST.CDS.353) and unknown gene and Paeniclostridium_sordellii_AM370__.RAST.CDS.513 and Paeniclostridium_sordellii_AM370__.RAST.CDS.676 and Paeniclostridium_sordellii_AM370__.RAST.CDS.2803 and Paeniclostridium_sordellii_AM370__.RAST.CDS.259 and Paeniclostridium_sordellii_AM370__.RAST.CDS.67 and Paeniclostridium_sordellii_AM370__.RAST.CDS.63 and Paeniclostridium_sordellii_AM370__.RAST.CDS.93 and Paeniclostridium_sordellii_AM370__.RAST.CDS.64 and Paeniclostridium_sordellii_AM370__.RAST.CDS.54 and Paeniclostridium_sordellii_AM370__.RAST.CDS.3397 and Paeniclostridium_sordellii_AM370__.RAST.CDS.3326 and Paeniclostridium_sordellii_AM370__.RAST.CDS.3395 and (Paeniclostridium_sordellii_AM370__.RAST.CDS.2193 or Paeniclostridium_sordellii_AM370__.RAST.CDS.37) and Paeniclostridium_sordellii_AM370__.RAST.CDS.72 and Paeniclostridium_sordellii_AM370__.RAST.CDS.94 and Paeniclostridium_sordellii_AM370__.RAST.CDS.77 and Paeniclostridium_sordellii_AM370__.RAST.CDS.59 and Paeniclostridium_sordellii_AM370__.RAST.CDS.2907 and Paeniclostridium_sordellii_AM370__.RAST.CDS.598 and Paeniclostridium_sordellii_AM370__.RAST.CDS.115 and Paeniclostridium_sordellii_AM370__.RAST.CDS.3318 and Paeniclostridium_sordellii_AM370__.RAST.CDS.70 and Paeniclostridium_sordellii_AM370__.RAST.CDS.85 and Paeniclostridium_sordellii_AM370__.RAST.CDS.3391 and Paeniclostridium_sordellii_AM370__.RAST.CDS.1234 and Paeniclostridium_sordellii_AM370__.RAST.CDS.3108 and Paeniclostridium_sordellii_AM370__.RAST.CDS.49 and Paeniclostridium_sordellii_AM370__.RAST.CDS.502 and Paeniclostridium_sordellii_AM370__.RAST.CDS.158 and Paeniclostridium_sordellii_AM370__.RAST.CDS.611 and Paeniclostridium_sordellii_AM370__.RAST.CDS.61 and (Paeniclostridium_sordellii_AM370__.RAST.CDS.3013 or Paeniclostridium_sordellii_AM370__.RAST.CDS.2178) and Paeniclostridium_sordellii_AM370__.RAST.CDS.2868 and Paeniclostridium_sordellii_AM370__.RAST.CDS.534 and Paeniclostridium_sordellii_AM370__.RAST.CDS.83 and Paeniclostridium_sordellii_AM370__.RAST.CDS.3112 and Paeniclostridium_sordellii_AM370__.RAST.CDS.50 and Paeniclostridium_sordellii_AM370__.RAST.CDS.3096 and Paeniclostridium_sordellii_AM370__.RAST.CDS.84 and Paeniclostridium_sordellii_AM370__.RAST.CDS.75 and Paeniclostridium_sordellii_AM370__.RAST.CDS.2910 and Paeniclostridium_sordellii_AM370__.RAST.CDS.58 and Paeniclostridium_sordellii_AM370__.RAST.CDS.74 and Paeniclostridium_sordellii_AM370__.RAST.CDS.65 and Paeniclostridium_sordellii_AM370__.RAST.CDS.3103 and Paeniclostridium_sordellii_AM370__.RAST.CDS.60 and Paeniclostridium_sordellii_AM370__.RAST.CDS.500 and Paeniclostridium_sordellii_AM370__.RAST.CDS.3415 and Paeniclostridium_sordellii_AM370__.RAST.CDS.3014 and Paeniclostridium_sordellii_AM370__.RAST.CDS.53 and unknown gene and Paeniclostridium_sordellii_AM370__.RAST.CDS.76 and Paeniclostridium_sordellii_AM370__.RAST.CDS.15 and Paeniclostridium_sordellii_AM370__.RAST.CDS.2890 and Paeniclostridium_sordellii_AM370__.RAST.CDS.48 and Paeniclostridium_sordellii_AM370__.RAST.CDS.66 and Paeniclostridium_sordellii_AM370__.RAST.CDS.612 and (Paeniclostridium_sordellii_AM370__.RAST.CDS.3052 or Paeniclostridium_sordellii_AM370__.RAST.CDS.2308) and Paeniclostridium_sordellii_AM370__.RAST.CDS.741 and Paeniclostridium_sordellii_AM370__.RAST.CDS.73 and unknown gene and Paeniclostridium_sordellii_AM370__.RAST.CDS.68 and Paeniclostridium_sordellii_AM370__.RAST.CDS.2879 and Paeniclostridium_sordellii_AM370__.RAST.CDS.69 and Paeniclostridium_sordellii_AM370__.RAST.CDS.88 and Paeniclostridium_sordellii_AM370__.RAST.CDS.2533 and Paeniclostridium_sordellii_AM370__.RAST.CDS.2799 and Paeniclostridium_sordellii_AM370__.RAST.CDS.57 and Paeniclostridium_sordellii_AM370__.RAST.CDS.3104 and unknown gene and Paeniclostridium_sordellii_AM370__.RAST.CDS.71 and Paeniclostridium_sordellii_AM370__.RAST.CDS.44.
- → RNA transcription in the cytoplasm. RNA transcription, encoded by unknown genes and Paeniclostridium_sordellii_AM370__.RAST.CDS.2809 and Paeniclostridium_sordellii_AM370__.RAST.CDS.2800 and unknown gene and Paeniclostridium_sordellii_AM370__.RAST.CDS.52 and (Paeniclostridium_sordellii_AM370__.RAST.CDS.2506 or Paeniclostridium_sordellii_AM370__.RAST.CDS.1302) and Paeniclostridium_sordellii_AM370__.RAST.CDS.51 and unknown gene and Paeniclostridium_sordellii_AM370__.RAST.CDS.733 and Paeniclostridium_sordellii_AM370__.RAST.CDS.87 and Paeniclostridium_sordellii_AM370__.RAST.CDS.3414 and Paeniclostridium_sordellii_AM370__.RAST.CDS.2839.
Boundary reactions, cytoplasm, leaves the system: 4-Hydroxy-benzyl alcohol; 5-deoxyribose; Hydroquinone; Biotin.
Boundary reactions, extracellular, both ways: 1,2-Diacyl-sn-glycerol (dioctadecanoyl, n-C18:0); meso-2,6-Diaminoheptanedioate; 4-Aminobutanoate; L-cysteate(1-); Acetate; Acetaldehyde; N-acetyl-D-glucosamine; Adenosine; Adenosylcobalamin; D-alanine; L-alanine; L-alanyl-L-aspartate; L-alanyl-L-glutamine; L-alanyl-L-glutamate; L-alanylglycine; L-alanyl-L-histidine; L-alanyl-L-leucine; L-alanyl-L-threonine; Arbutin; L-arginine; Arsenobetaine; arsenite; arsenate; L-aspartate; (R)-3-hydroxybutyrate; Biotin; Butyrate; butanesulfonate; calcium(2+); Cob(I)alamin; Cob(II)alamin; Cadmium; cellobiose; L-cysteinylglycine; Methanethiol; Chloride; Carbon dioxide; Co2+; chromate; Cu2+; Cytidine; 2-deoxyadenosine; Deoxycytidine; Deoxyguanosine; Deoxyinosine; 2-deoxy-D-ribose; Deoxyuridine; ethanesulfonate; Ethanol; Fe2+; Fe3+; Ferrichrome; Formate; D-Fructose; galactitol; D-Glucosamine; glycolaldehyde; D-glucose; L-glutamate; Glycine; Glycyl-L-asparagine; Glycyl-L-aspartate; glycine betaine; Glycerol; Glycerol 3-phosphate; Gly-Cys; Glycyl-L-glutamine; Glycyl-L-glutamate; Glycylleucine; Glycyl-L-methionine; Glycylphenylalanine; Glycylproline; Glycyl-L-tyrosine; proton; Hydrogen; Water; hexanesulfonate; Hg2+; L-histidine; Hypoxanthine; L-isoleucine; Indole; Inosine; Isethionic acid; Isobutyrate, 2-Methylpropanoate; Isocaproate; Isovalerate, 3-Methylbutanoate; potassium; D-lactate; L-leucine; L-lysine; Maltose; D-Mannose; L-methionine; L-methionyl-L-alanine; magnesium; Mn2+; D-Mannitol; 3-(n-Morpholino)Propanesulfonic Acid; Menaquinone 7; methanesulfonate; Sodium; Nicotinate; Ammonium; O2; Ornithine; phenylacetate; Lead; L-phenylalanine; Protoheme; keto-phenylpyruvate; hydrogenphosphate; (R)-Pantothenate; Propionate; L-proline; Putrescine; Ubiquinone-8; D-ribose; Riboflavin; Salicin; D-glucitol; L-serine; Siroheme; sulfate; Spermidine; Succinate; Sucrose; sulfoacetate; Taurine; Thiamin; L-threonine; Thymidine; Trehalose; L-tryptophan; L-tyrosine; uracil; Uridine; L-valine; Zinc.
Boundary reactions, cytoplasm, both ways: Produced biomass; Peptidoglycan polymer (n-1 subunits).

Subsystem: Exchange/demand reaction